Methane metabolism in unclassified Prevotella (metagenomic species pangenome msp_1106)
Subsystem of Gut microbiome atlas model msp_1106, a genome-scale metabolic model of unclassified Prevotella (metagenomic species pangenome msp_1106). It holds 3 reactions.
The model file names no subsystems; reactions are grouped by the subsystem or pathway that their identifiers have in BiGG, VMH, KEGG or MetaCyc, so a group may be only a fragment of its pathway.

- D-fructose-1,6-bisphosphate <-> Glycerone-phosphate + Glyceraldehyde3-phosphate in the cytosol. D-Fructose-1,6-bisphosphate D-glyceraldehyde-3-phosphate-lyase (EC 4.1.2.13), no gene assigned.
- D-arabino-6-Phospho-hex-3-ulose <-> D-fructose-6-phosphate in the cytosol. rxn03644 (EC 5.-.-.-), no gene assigned.
- H2O + Formylmethanofuran <-> Formate + Methanofuran in the cytosol. rxn07849 (EC 1.2.99.5), no gene assigned.